Organism: Microbacterium lacticum. Proteins placed by automatic annotation (unreviewed entries).

Sub-pathway: (4-hydroxyphenyl)pyruvate from prephenate (NAD(+) route)
Step 1 of 1: prephenate dehydrogenase (EC 1.3.1.12). Genes: FHX68_0097 (A0A4Y3UQT5)
  prephenate + NAD(+) = 3-(4-hydroxyphenyl)pyruvate + CO2 + NADH [RHEA:13869]

Pathway: L-tyrosine biosynthesis (amino-acid biosynthesis) in Microbacterium lacticum.
